Vesicle trafficking > endocytic trafficking > ESCRT-mediated sorting > ESCRT-II complex > component VPS22
Musa acuminata, MapMan bin assignment (PLAZA 5.0)

Identifier: 22.4.1.2.1
Parent bin: Vesicle trafficking > endocytic trafficking > ESCRT-mediated sorting > ESCRT-II complex

Genes assigned to this bin (1):
- Ma10_g23680
